8030 (GEMsforTrophicLevels): Tyrosine metabolism
Organism: Salmo salar
79 reactions and 109 genes.

- H+ + phenylalanine → CO2 + phenethylamine in the cytosol. HMR_4681 (EC 4.1.1.28), encoded by ddc or ENSSSAG00000039933.
- H2O + O2 + phenethylamine → H+ + H2O2 + NH3 + phenylacetaldehyde in the cytosol. HMR_4682 (EC 1.4.3.4, 1.4.3.21), encoded by si:ch211-127i16.2 or LOC106601268 or LOC100194731 or mao or ENSSSAG00000079489 or ENSSSAG00000079494 or LOC106586788 or aoc1.
- H2O + NAD+ + phenylacetaldehyde → 2 H+ + NADH + phenylacetate in the cytosol. HMR_4683 (EC 1.2.1.5, 1.2.1.39), encoded by LOC106601716 or LOC106562593 or ENSSSAG00000004389 or ENSSSAG00000005745 or ENSSSAG00000009172 or ENSSSAG00000010792 or ENSSSAG00000020099 or LOC106596374 or ENSSSAG00000040077 or aldh3a2b or aldh3a2 or aldh3b4. PMID 15230339.
- 2 H+ + NADPH + phenylacetate ⇌ H2O + NADP+ + phenylacetaldehyde in the cytosol. HMR_4686 (EC 1.2.1.5), encoded by LOC106601716 or LOC106562593 or ENSSSAG00000004389 or ENSSSAG00000005745 or ENSSSAG00000009172 or ENSSSAG00000010792 or ENSSSAG00000020099 or LOC106596374 or ENSSSAG00000040077 or aldh3a2b or aldh3a2 or aldh3b4. PMID 17379813, 18621017.
- H+ + NADPH + O2 + phenethylamine → H2O + NADP+ + tyramine in the cytosol. Formation of Tyraminium, no gene assigned. PMID 23683503.
- PAPS + tyramine → H+ + PAP + tyramine-O-sulfate in the cytosol. HMR_8535 (EC 2.8.2.1), encoded by LOC106590817 or ENSSSAG00000002433 or ENSSSAG00000003356 or ENSSSAG00000004518 or ENSSSAG00000024738 or ENSSSAG00000045035 or LOC106579313 or ENSSSAG00000054467 or LOC106594461 or ENSSSAG00000065705 or LOC106605525 or LOC106587159 or ENSSSAG00000069140 or ENSSSAG00000069417 or LOC106562189 or ENSSSAG00000077915 or LOC106566634 or ENSSSAG00000078708 or st1s3.
- H+ + NADPH + O2 + tyramine → dopamine + H2O + NADP+ in the cytosol. Formation of Dopamine, no gene assigned. PMID 23683503.
- dopamine + PAPS → dopamine-3-O-sulfate + H+ + PAP in the cytosol. HMR_7689 (EC 2.8.2.1), encoded by LOC106590817 or ENSSSAG00000002433 or ENSSSAG00000003356 or ENSSSAG00000004518 or ENSSSAG00000024738 or ENSSSAG00000045035 or LOC106579313 or ENSSSAG00000054467 or LOC106594461 or ENSSSAG00000065705 or LOC106605525 or LOC106587159 or ENSSSAG00000069140 or ENSSSAG00000069417 or LOC106562189 or ENSSSAG00000077915 or LOC106566634 or ENSSSAG00000078708 or st1s3.
- dopamine + PAPS → H+ + PAP + Dopamine 4-O-Sulphate in the cytosol. Dopamine 4-O-Sulfotransferase (EC 2.8.2.1), encoded by LOC106590817 or ENSSSAG00000002433 or ENSSSAG00000003356 or ENSSSAG00000004518 or ENSSSAG00000024738 or ENSSSAG00000045035 or LOC106579313 or ENSSSAG00000054467 or LOC106594461 or ENSSSAG00000065705 or LOC106605525 or LOC106587159 or ENSSSAG00000069140 or ENSSSAG00000069417 or LOC106562189 or ENSSSAG00000077915 or LOC106566634 or ENSSSAG00000078708 or st1s3. PMID 23683503.
- dopamine + UDP-glucuronate → H+ + UDP + Dopamine-4-O-Glucuronide in the cytosol. Dopamine 4-O-Glucuronidation (EC 2.4.1.17), encoded by ((chpf2 or ENSSSAG00000055542) and (ENSSSAG00000005596 or chsy1 or ENSSSAG00000063193 or ENSSSAG00000070722)) or LOC106604550 or LOC106561858 or csgalnact2 or LOC106580571 or ENSSSAG00000076760 or ENSSSAG00000078085. PMID 19116261.
- dopamine + UDP-glucuronate → H+ + UDP + Dopamine-3-O-Glucuronide in the cytosol. Dopamine 3-O-Glucuronidation (EC 2.4.1.17), encoded by ((chpf2 or ENSSSAG00000055542) and (ENSSSAG00000005596 or chsy1 or ENSSSAG00000063193 or ENSSSAG00000070722)) or LOC106604550 or LOC106561858 or csgalnact2 or LOC106580571 or ENSSSAG00000076760 or ENSSSAG00000078085. PMID 23683503.
- 2 dopamine + O2 → 2 dopamine-O-quinone + 2 H2O in the cytosol. Tyrosinase: Dopamine Oxidation (EC 1.14.18.1), encoded by ENSSSAG00000043179 or tyr or LOC106569882. PMID 10563835.
- dopamine-O-quinone + H2O2 → H2O + 6-Hydroxydopamine-Quinone in the cytosol. Dopamine-O-Quinone Oxidase, no gene assigned. PMID 10563835.
- cysteine + dopamine-O-quinone → 5-S-Cysteinyldopamine in the cytosol. Dopamine-O-Quinone Cysteine Addition, no gene assigned. PMID 9952424.
- homogentisate + NADPH + O2 → CO2 + gentisate aldehyde + H2O + NADP+ in the cytosol. HMR 4702 (EC 4.1.1.-), no gene assigned.
- gentisate aldehyde + H2O + NAD+ → 2,5-dihydroxybenzoate + 2 H+ + NADH in the cytosol. HMR_4703 (EC 1.2.1.29), encoded by aox6. PMID 11569919, 16143537.
- gentisate aldehyde + H2O + O2 → 2,5-dihydroxybenzoate + H+ + H2O2 in the cytosol. HMR_4704 (EC 1.2.3.1), encoded by aox6. PMID 11569919, 16143537.
- noradrenaline + PAPS → H+ + norepinephrine sulfate + PAP in the cytosol. HMR_8094, encoded by LOC106590817 or ENSSSAG00000002433 or ENSSSAG00000003356 or ENSSSAG00000004518 or ENSSSAG00000024738 or ENSSSAG00000045035 or LOC106579313 or ENSSSAG00000054467 or LOC106594461 or ENSSSAG00000065705 or LOC106605525 or LOC106587159 or ENSSSAG00000069140 or ENSSSAG00000069417 or LOC106562189 or ENSSSAG00000077915 or LOC106566634 or ENSSSAG00000078708 or st1s3.
- H2O + methylamine + O2 → formaldehyde + H+ + H2O2 + NH3 in the cytosol. HMR_8529 (EC 1.4.3.6, 1.4.3.21, 1.4.3.22), encoded by LOC106601268 or LOC100194731 or ENSSSAG00000079489 or ENSSSAG00000079494 or aoc1.
- formaldehyde + GSH ⇌ hydroxymethylglutathione in the cytosol. HMR_3935 (EC 4.4.1.22), encoded by LOC106610807.
- formaldehyde + GSH + NAD+ ⇌ formylglutathione + H+ + NADH in the cytosol. HMR_8530 (EC 1.1.1.1), encoded by LOC106600509 or ENSSSAG00000015083 or adhfe1 or ENSSSAG00000073069.
- PAPS + triiodothyronine → 3,5,3-triiodothyronine-4-sulfate + H+ + PAP in the cytosol. HMR_8534 (EC 2.8.2.1), encoded by LOC106590817 or ENSSSAG00000002433 or ENSSSAG00000003356 or ENSSSAG00000004518 or ENSSSAG00000024738 or ENSSSAG00000045035 or LOC106579313 or ENSSSAG00000054467 or LOC106594461 or ENSSSAG00000065705 or LOC106605525 or LOC106587159 or ENSSSAG00000069140 or ENSSSAG00000069417 or LOC106562189 or ENSSSAG00000077915 or LOC106566634 or ENSSSAG00000078708 or st1s3.
- O2 + tetrahydrobiopterin + tyrosine → 4alpha-hydroxytetrahydrobiopterin + L-dopa in the cytosol. HMR_8537 (EC 1.14.16.2), encoded by th.
- 2 L-dopa + O2 → 2 H2O + 2 L-dopaquinone in the cytosol. HMR_8542 (EC 1.14.18.1), encoded by ENSSSAG00000043179 or tyr or LOC106569882.
- O2 + 2 tyrosine → 2 L-dopa in the cytosol. HMR_8541 (EC 1.14.18.1), encoded by ENSSSAG00000043179 or tyr or LOC106569882.
- 2 4-coumarate + O2 → 2 caffeate in the cytosol. HMR_8630 (EC 1.14.18.1), encoded by ENSSSAG00000043179 or tyr or LOC106569882.
- H2O + methylamine + O2 → formaldehyde + H2O2 + NH4+ in the cytosol. Methylamine Oxidase (EC 1.4.3.6), encoded by LOC106601268 or LOC100194731 or ENSSSAG00000079489 or ENSSSAG00000079494 or aoc1. PMID 11136547, 14715500, 9131641.
- 5,6-dihydroxyindole-2-carboxylate → Melanin in the cytosol. Tyrosinase, encoded by ENSSSAG00000010541 or ENSSSAG00000010567 or tyrp-1 or tyrp-1b. PMID 9434945.
- H2O + 3,3-diiodo-L-thyronine-4-O-sulfate ⇌ H+ + sulfate + 3,3-diiodo-L-thyronine in the Golgi apparatus. Steryl-Sulfatase (EC 3.1.6.2), encoded by sts or ENSSSAG00000077989. PMID 11861502, 2765556, 3988241, 7263841, 8767510.
- H2O + 3,5-diiodo-L-thyronine-4-O-sulfate ⇌ H+ + sulfate + 3,5-diiodo-L-thyronine in the Golgi apparatus. Steryl-Sulfatase (EC 3.1.6.2), encoded by sts or ENSSSAG00000077989. PMID 11861502, 2765556, 3988241, 7263841, 8767510.
- H2O + 3-monoiodo-L-thyronine-4-O-sulfate ⇌ H+ + sulfate + 3-monoiodo-L-thyronine in the Golgi apparatus. Steryl-Sulfatase (EC 3.1.6.2), encoded by sts or ENSSSAG00000077989. PMID 11861502, 2765556, 3988241, 7263841, 8767510.
- H2O + 3,3-diiodo-L-thyronine-4-O-sulfate ⇌ 3,3-diiodo-L-thyronine + H+ + sulfate in the endoplasmic reticulum. Steryl-Sulfatase (EC 3.1.6.2), encoded by sts or ENSSSAG00000077989. PMID 11861502, 2765556, 3988241, 7263841, 8767510.
- H2O + 3,5-diiodo-L-thyronine-4-O-sulfate ⇌ 3,5-diiodo-L-thyronine + H+ + sulfate in the endoplasmic reticulum. Steryl-Sulfatase (EC 3.1.6.2), encoded by sts or ENSSSAG00000077989. PMID 11861502, 2765556, 3988241, 7263841, 8767510.
- H2O + 3-monoiodo-L-thyronine-4-O-sulfate ⇌ 3-monoiodo-L-thyronine + H+ + sulfate in the endoplasmic reticulum. Steryl-Sulfatase (EC 3.1.6.2), encoded by sts or ENSSSAG00000077989. PMID 11861502, 2765556, 3988241, 7263841, 8767510.
- UDP-glucuronate + 3,5,3,5-Tetraiodothyroacetate → H+ + UDP + 3,5,3,5-Tetraiodothyroacetate-Beta-D-Glucuronoside in the cytosol. Glucuronosyltransferase (EC 2.4.1.17), encoded by LOC106593806 or LOC106567841 or LOC106581954 or ENSSSAG00000081490. PMID 3090812, 7364927, 8070342, 9633995.
- UDP-glucuronate + 3,5,3,5-Tetraiodothyroacetate → H+ + UDP + 3,5,3,5-Tetraiodothyroacetate-Beta-D-Glucuronoside in the endoplasmic reticulum. Glucuronosyltransferase (EC 2.4.1.17), encoded by LOC106604038 or LOC106604039 or LOC106580020 or ENSSSAG00000006443 or ENSSSAG00000006447 or LOC106567100 or ENSSSAG00000044153 or ENSSSAG00000047004 or ENSSSAG00000050642 or ugt5g2 or LOC106593806 or ud2a2 or ugt5g1 or LOC106585413 or LOC106590122 or ENSSSAG00000070626 or ENSSSAG00000071436 or ENSSSAG00000071438 or LOC106567841 or LOC106581954 or ENSSSAG00000081490. PMID 3090812, 7364927, 8070342, 9633995.
- UDP-glucuronate + 3,3,5-Triiodothyroacetate → H+ + UDP + 3,3,5-Triiodothyroacetate-Beta-D-Glucuronoside in the cytosol. Glucuronosyltransferase (EC 2.4.1.17), encoded by LOC106593806 or LOC106567841 or LOC106581954 or ENSSSAG00000081490. PMID 2229315, 8070342, 9633995.
- UDP-glucuronate + 3,3,5-Triiodothyroacetate → H+ + UDP + 3,3,5-Triiodothyroacetate-Beta-D-Glucuronoside in the endoplasmic reticulum. Glucuronosyltransferase (EC 2.4.1.17), encoded by LOC106604038 or LOC106604039 or LOC106580020 or ENSSSAG00000006443 or ENSSSAG00000006447 or LOC106567100 or ENSSSAG00000044153 or ENSSSAG00000047004 or ENSSSAG00000050642 or ugt5g2 or LOC106593806 or ud2a2 or ugt5g1 or LOC106585413 or LOC106590122 or ENSSSAG00000070626 or ENSSSAG00000071436 or ENSSSAG00000071438 or LOC106567841 or LOC106581954 or ENSSSAG00000081490. PMID 2229315, 8070342, 9633995.
- UDP-glucuronate + 3,5,3-Triiodothyroacetate → H+ + UDP + 3,5,3-Triiodothyroacetate-Beta-D-Glucuronoside in the cytosol. Glucuronosyltransferase (EC 2.4.1.17), encoded by LOC106593806 or LOC106567841 or LOC106581954 or ENSSSAG00000081490. PMID 2229315, 8070342, 9633995.
- UDP-glucuronate + 3,5,3-Triiodothyroacetate → H+ + UDP + 3,5,3-Triiodothyroacetate-Beta-D-Glucuronoside in the endoplasmic reticulum. Glucuronosyltransferase (EC 2.4.1.17), encoded by LOC106604038 or LOC106604039 or LOC106580020 or ENSSSAG00000006443 or ENSSSAG00000006447 or LOC106567100 or ENSSSAG00000044153 or ENSSSAG00000047004 or ENSSSAG00000050642 or ugt5g2 or LOC106593806 or ud2a2 or ugt5g1 or LOC106585413 or LOC106590122 or ENSSSAG00000070626 or ENSSSAG00000071436 or ENSSSAG00000071438 or LOC106567841 or LOC106581954 or ENSSSAG00000081490. PMID 2229315, 8070342, 9633995.
- UDP-glucuronate + 3,5-Diiodothyroacetate → H+ + UDP + 3,5-Diiodothyroacetate-Beta-D-Glucuronoside in the cytosol. Glucuronosyltransferase (EC 2.4.1.17), encoded by LOC106593806 or LOC106567841 or LOC106581954 or ENSSSAG00000081490. PMID 2627761, 7410532, 8070342, 9633995.
- UDP-glucuronate + 3,5-Diiodothyroacetate → H+ + UDP + 3,5-Diiodothyroacetate-Beta-D-Glucuronoside in the endoplasmic reticulum. Glucuronosyltransferase (EC 2.4.1.17), encoded by LOC106604038 or LOC106604039 or LOC106580020 or ENSSSAG00000006443 or ENSSSAG00000006447 or LOC106567100 or ENSSSAG00000044153 or ENSSSAG00000047004 or ENSSSAG00000050642 or ugt5g2 or LOC106593806 or ud2a2 or ugt5g1 or LOC106585413 or LOC106590122 or ENSSSAG00000070626 or ENSSSAG00000071436 or ENSSSAG00000071438 or LOC106567841 or LOC106581954 or ENSSSAG00000081490. PMID 2627761, 7410532, 8070342, 9633995.
- GSH + L-dopaquinone ⇌ 5-S-glutathionyl-L-dopa in the peroxisome. Glutathione Transferase (EC 2.5.1.18), encoded by LOC100196661 or LOC106576751. PMID 10903891.
- GSH + adrenochrome ⇌ 5-S-glutathionyl-adrenochrome hydroquinone in the peroxisome. Glutathione Transferase (EC 2.5.1.18), encoded by LOC100196661 or LOC106576751. PMID 9038184, 9164836.
- GSH + noradrenochrome ⇌ 5-S-glutathionyl-noradrenochrome hydroquinone in the peroxisome. Glutathione Transferase (EC 2.5.1.18), encoded by LOC100196661 or LOC106576751. PMID 9038184, 9164836.
- GSH + L-dopachrome ⇌ 5-S-glutathionyl-dopachrome hydroquinone in the peroxisome. Glutathione Transferase (EC 2.5.1.18), encoded by LOC100196661 or LOC106576751. PMID 10903891.
- GSH + dopaminochrome ⇌ 5-S-glutathionyl-aminochrome reduced in the peroxisome. Glutathione Transferase (EC 2.5.1.18), encoded by LOC100196661 or LOC106576751. PMID 10783391, 12042665, 12618591, 12720545, 14742434, 1885604, 2034681, 2345169, 7587384, 7789971, 8276420, 8307579, 8473333, 8617495, 8703034, 9278457, 9396740, 9417084, 9480897, 9503014.
- H2O2 + dopamine → 2 H2O + dopamine-O-quinone in the lysosome. Peroxidase (EC 1.11.1.7), encoded by epx. PMID 9164836.
- H2O2 + dopamine → 2 H2O + dopamine-O-quinone in the peroxisome. Peroxidase (EC 1.11.1.7), no gene assigned. PMID 9164836.
- GSH + dopamine-O-quinone ⇌ 5-S-glutathionyl-dopamine in the peroxisome. Glutathione Transferase (EC 2.5.1.18), encoded by LOC100196661 or LOC106576751. PMID 10903891, 9164836.
- O2 + hordenine → H2O + N,N-dimethyldopaminequinone in the Golgi apparatus. Tyrosinase (EC 1.14.18.1), encoded by ENSSSAG00000043179 or tyr or LOC106569882. PMID 10620346.
- O2 + hordenine → H2O + N,N-dimethyldopaminequinone in the lysosome. Tyrosinase (EC 1.14.18.1), encoded by ENSSSAG00000043179 or tyr or LOC106569882. PMID 10620346.
- noradrenaline → 5 H+ + noradrenochrome in the endoplasmic reticulum. Methionine Synthase (EC 2.1.1.13), no gene assigned.
- acetyl-CoA + tyrosine → CoA + H+ + N-Acetyl-Tyrosine in the mitochondria. Acetylation of Tyrosine (EC 2.3.1.1), no gene assigned. PMID 7705801, 2507878, 11005799.
- fumarylacetoacetate + H+ + NADH → NAD+ + Succinyl-Acetoacetate in the cytosol. Alternative Route for Formation of Succinylacetone, from Fumarylacetoacetate, no gene assigned. PMID 270706, 8790725, 12052898, 16448836, 7246125, 8776026.
- H+ + Succinyl-Acetoacetate → CO2 + Succinylacetone in the cytosol. Alternative Route for Formation of Succinylacetone, from Succinyl-Acetoacetate, no gene assigned. PMID 270706, 8790725, 12052898, 16448836, 7246125, 8776026.
- 4-maleylacetoacetate + H+ + NADH → NAD+ + Succinyl-Acetoacetate in the cytosol. Alternative Route for Formation of Succinylacetone, from Maleylacetoacetate, no gene assigned. PMID 270706, 8790725, 12052898, 16448836, 7246125, 8776026.
- 3-O-methyldopa + AKG ⇌ glutamate + Vanilpyruvic Acid in the cytosol. Formation of Vanilpyruvic Acid from Vanilalanine (EC 2.6.1.2), encoded by LOC106600424 or ENSSSAG00000059146 or ENSSSAG00000064111 or LOC106579549 or alat2 or LOC106590406.
- H+ + NADH + Vanilpyruvic Acid ⇌ NAD+ + Vanil-Lactate in the cytosol. Formation of Vanil-Lactate, no gene assigned.
- acetyl-CoA + 3-O-methyldopa → CoA + H+ + N-Acetylvanilalanine in the mitochondria. Acetylation of 3-Methoxy-Tyrosine, no gene assigned.
- 3,4-dihydroxyphenylacetaldehyde + H+ + NADPH → NADP+ + 3,4-Dihydroxyphenylethanol in the cytosol. 3, 4-Dihydroxyphenylethanol:NADP+ Reductase (EC 1.1.1.2), encoded by LOC106584055 or LOC106560437. PMID 10797558.
- H2O + 5-S-glutathionyl-L-dopa ⇌ glutamate + 5-S-Cysteinylglycine Dopa in the extracellular. Gamma-Glutamyltransferase (EC 2.3.2.2), encoded by ENSSSAG00000006381 or ggt5b or ggt5a or LOC106568231. PMID 9195564.
- H2O + 5-S-Cysteinylglycine Dopa → glycine + 5-S-cysteinyldopa in the extracellular. Cysteinylglycine Dipeptidase, no gene assigned. PMID 9195564.
- H2O + NAD+ + phenylacetaldehyde → 2 H+ + NADH + phenylacetate in the mitochondria. HMR_4685 (EC 1.2.1.5, 1.2.1.39), encoded by LOC106601716 or LOC106562593 or ENSSSAG00000004389 or ENSSSAG00000005745 or ENSSSAG00000009172 or ENSSSAG00000010792 or ENSSSAG00000020099 or LOC106596374 or ENSSSAG00000040077 or aldh3a2b or aldh3a2 or aldh3b4. PMID 15230339.
- 2 H+ + NADPH + phenylacetate ⇌ H2O + NADP+ + phenylacetaldehyde in the mitochondria. HMR_4687 (EC 1.2.1.5), encoded by LOC106601716 or LOC106562593 or ENSSSAG00000004389 or ENSSSAG00000005745 or ENSSSAG00000009172 or ENSSSAG00000010792 or ENSSSAG00000020099 or LOC106596374 or ENSSSAG00000040077 or aldh3a2b or aldh3a2 or aldh3b4. PMID 17379813, 18621017.
- 2 H+ + H2O2 + 2 iodide → 2 H2O + iodine in the cytosol. HMR_6988 (EC 1.11.1.8), encoded by ENSSSAG00000003509.
- 3-iodo-L-tyrosine + iodine → 3,5-diiodo-L-tyrosine + H+ + iodide in the cytosol. HMR_8543 (EC 1.11.1.8), encoded by ENSSSAG00000003509.
- iodine + tyrosine → 3-iodo-L-tyrosine + H+ + iodide in the cytosol. HMR_8544 (EC 1.11.1.8), encoded by ENSSSAG00000003509.
- 2 2-carboxy-2,3-dihydro-5,6-dihydroxyindole + O2 → 2 H2O + 2 L-dopachrome in the cytosol. HMR_8533 (EC 1.14.18.1), encoded by ENSSSAG00000043179 or tyr or LOC106569882.
- H+ + L-dopachrome → CO2 + 5,6-dihydroxyindole in the cytosol. HMR_9733, no gene assigned.
- O2 + 2 5,6-dihydroxyindole → 2 H2O + 2 indole-5,6-quinone in the cytosol. HMR_9734 (EC 1.14.18.1), encoded by ENSSSAG00000043179 or tyr or LOC106569882.
- 5,6-dihydroxyindole-2-carboxylate + O2 + indole-5,6-quinone → H2O + eumelanin in the cytosol. HMR_8540, no gene assigned.
- H+ + L-dopachrome + NADH ⇌ 2-carboxy-2,3-dihydro-5,6-dihydroxyindole + NAD+ in the cytosol. RE3198, no gene assigned. PMID 11744399.
- H+ + L-dopachrome → CO2 + dopaminochrome in the cytosol. L-Dopachrome Decarboxylation, no gene assigned. PMID 23683503.
- 2,3-Dihydro-1H-Indole-5,6-Dione ⇌ dopaminochrome in the cytosol. 2, 3-Dihydro-1H-Indole-5, 6-Dione Tautomerization, no gene assigned.
- 2 dopaminochrome + O2 → 2 H2O + 2 indole-5,6-quinone in the cytosol. Tyrosinase: 5, 6-Dihydroxyindole Oxygen Oxidoreductase (EC 1.14.18.1), encoded by ENSSSAG00000043179 or tyr or LOC106569882. PMID 24548101.
- leukoaminochrome + O2 → H2O2 + 2,3-Dihydro-1H-Indole-5,6-Dione in the cytosol. Leukoaminochrome Autoxidation, no gene assigned. PMID 22966478.
- H+ + NADPH + 2,3-Dihydro-1H-Indole-5,6-Dione → leukoaminochrome + NADP+ in the cytosol. Dt-Diaphorase: NADP Quinone Oxireductase, encoded by ENSSSAG00000010635 or ENSSSAG00000015040 or LOC106586568. PMID 22966478.
- H+ + NADH + 2,3-Dihydro-1H-Indole-5,6-Dione → leukoaminochrome + NAD+ in the cytosol. Dt-Diaphorase: NAD Quinone Oxireductase, encoded by ENSSSAG00000010635 or ENSSSAG00000015040 or LOC106586568. PMID 22966478.